Type II secretion/Type IV pili in Halobacterium salinarum NRC-1 ATCC 700922

Genome GCF_000006805.1 (Euryarchaeota); 1 of 27 orthologous groups present.

- GspO, Type II secretion system/type IV prepilin peptidase GspO/PulO/PilD (COG1989): VNG_RS08920 (WP_012289477.1, 314 aa)
Not found in this genome: EpsS (COG6003), FimT (COG4970), GspC (COG3031), GspD (COG1450), GspE (COG2804), GspF (COG1459), GspL (COG4972), GspM (COG3166), GspN (COG6001), GspO (COG2165), GspS (COG6002), ComE (COG4796), PulJ (COG4795), PilO (COG3167), FimV (COG3170), PilA (COG4969), PilE (COG4968), PilF (COG3063), PilJ (COG6004), PilT (COG2805), PilV (COG4967), PilW (COG4966), PilX (COG4726), PilY1 (COG3419), PilX2 (COG6006), PilY2 (COG6005)
